Organism: Comamonas aquatica DA1877. Proteins placed by automatic annotation (unreviewed entries).

Member: 7-cyano-7-deazaguanine synthase (EC 6.3.4.20). Genes: queC (AX13_18070, A0A014QAM9)
  7-carboxy-7-carbaguanine + NH4(+) + 2 ATP = 7-cyano-7-carbaguanine + 2 AMP + 2 diphosphate + 2 H(+) [RHEA:27982]

Pathway: 7-cyano-7-deazaguanine biosynthesis (purine metabolism) in Comamonas aquatica DA1877.
